# RNA biosynthesis > transcriptional activation > HB (Homeobox) superfamily

Organism: Arabidopsis thaliana
Source: MapMan bin assignment (Mercator4 X4, Ensembl Plants 39)

RNA biosynthesis > transcriptional activation > HB (Homeobox) superfamily > HD-ZIP I/II transcription factor (27):
- HAT1 (Homeobox-leucine zipper protein 4 (HB-4) / HD-ZIP protein)
- HB4 (homeobox-leucine zipper protein 4)
- HAT9 (Homeobox-leucine zipper protein family)
- HB-7
- HB40 (homeobox protein 40)
- HB21 (homeobox protein 21)
- HB22 (homeobox protein 22)
- HB-2 (homeobox protein 2)
- HB53 (homeobox 53)
- HB20 (homeobox protein 20)
- ATHB54 (Homeobox-leucine zipper protein family)
- HB17 (homeobox-leucine zipper protein 17)
- AtHB23 (homeobox protein 23)
- HAT3 (homeobox-leucine zipper protein 3)
- HAT2 (Homeobox-leucine zipper protein 4 (HB-4) / HD-ZIP protein)
- HB-3
- HAT22 (Homeobox-leucine zipper protein family)
- HB-12 (homeobox 12)
- HAT14 (homeobox leucine zipper protein)
- HB16 (homeobox protein 16)
- HB5 (homeobox protein 5)
- ATHB13 (Homeobox-leucine zipper protein family)
- HB52 (homeobox protein 52)
- HB6 (homeobox protein 6)
- HB18 (homeobox-leucine zipper protein 18)
- HB-1
- HB51 (homeobox 51)

RNA biosynthesis > transcriptional activation > HB (Homeobox) superfamily > HD-ZIP III transcription factor (4):
ATHB-15 PHV PHB HB-8

RNA biosynthesis > transcriptional activation > HB (Homeobox) superfamily > HD-ZIP IV transcription factor (18):
HDG9 AT5G07260 GL2 ATML1 HDG12 HDG1 ANL2 AT4G26920 HB-7 FWA HDG4 HDG7 HDG3 HDG2 HDG8 HDG10 PDF2 HDG11

RNA biosynthesis > transcriptional activation > HB (Homeobox) superfamily > KNOX transcription factor (7):
KNAT1, KNAT2, KNAT3, KNAT4, KNAT5, KNAT6, STM

RNA biosynthesis > transcriptional activation > HB (Homeobox) superfamily > BEL transcription factor (13):
- ATH1 (homeobox protein ATH1)
- BLH2 (BEL1-like homeodomain 2)
- BLH8 (BEL1-like homeodomain 8)
- BLH4 (BEL1-like homeodomain 4)
- BLH7 (BEL1-like homeodomain 7)
- BLH1 (BEL1-like homeodomain 1)
- BLH3 (BEL1-like homeodomain 3)
- BEL1 (POX (plant homeobox) family protein)
- BLH5 (BEL1-like homeodomain 5)
- RPL (POX (plant homeobox) family protein)
- BEL10 (BEL1-like homeodomain 10)
- BLH11 (BEL1-like homeodomain 11)
- BLH6 (BEL1-like homeodomain 6)

RNA biosynthesis > transcriptional activation > HB (Homeobox) superfamily > WOX transcription factor (16):
AT5G46010, HB-3, PFS2, PRS, WOX1, WOX10, WOX11, WOX12, WOX13, WOX14, WOX2, WOX4, WOX5, WOX7, WOX8, WUS

RNA biosynthesis > transcriptional activation > HB (Homeobox) superfamily > HOX-like transcription factor (3):
- AT4G03250 (Homeodomain-like superfamily protein)
- HB-1
- RLT2 (Homeodomain-like transcriptional regulator)

RNA biosynthesis > transcriptional activation > HB (Homeobox) superfamily > PHD transcription factor (2):
- HAT3.1 (Homeodomain-like protein with RING/FYVE/PHD-type zinc finger domain-containing protein)
- PRHA (pathogenesis related homeodomain protein A)

RNA biosynthesis > transcriptional activation > HB (Homeobox) superfamily > LD transcription factor (1):
- LD (Homeodomain-like superfamily protein)

RNA biosynthesis > transcriptional activation > HB (Homeobox) superfamily > SAWADEE transcription factor (2):
- SHH1 (SAWADEE HOMEODOMAIN protein)
- SHH2 (DNA-BINDING TRANSCRIPTION FACTOR 2)

RNA biosynthesis > transcriptional activation > HB (Homeobox) superfamily > PINTOX transcription factor (1):
- OCP3 (overexpressor of cationic peroxidase 3)

RNA biosynthesis > transcriptional activation > HB (Homeobox) superfamily > NDX transcription factor (1):
AT4G03090

RNA biosynthesis > transcriptional activation > HB (Homeobox) superfamily > zf-HD transcription factor (16):
HB21, HB22, HB23, HB24, HB25, HB26, HB27, HB28, HB30, HB31, HB32, HB33, HB34, MIF1, MIF2, ZFHD1

Identifier: 15.7.3
Parent bin: RNA biosynthesis > transcriptional activation
Child terms with annotated genes: RNA biosynthesis > transcriptional activation > HB (Homeobox) superfamily > HD-ZIP I/II transcription factor (27); RNA biosynthesis > transcriptional activation > HB (Homeobox) superfamily > HD-ZIP III transcription factor (4); RNA biosynthesis > transcriptional activation > HB (Homeobox) superfamily > HD-ZIP IV transcription factor (18); RNA biosynthesis > transcriptional activation > HB (Homeobox) superfamily > KNOX transcription factor (7); RNA biosynthesis > transcriptional activation > HB (Homeobox) superfamily > BEL transcription factor (13); RNA biosynthesis > transcriptional activation > HB (Homeobox) superfamily > WOX transcription factor (16); RNA biosynthesis > transcriptional activation > HB (Homeobox) superfamily > HOX-like transcription factor (3); RNA biosynthesis > transcriptional activation > HB (Homeobox) superfamily > PHD transcription factor (2); RNA biosynthesis > transcriptional activation > HB (Homeobox) superfamily > LD transcription factor (1); RNA biosynthesis > transcriptional activation > HB (Homeobox) superfamily > SAWADEE transcription factor (2); RNA biosynthesis > transcriptional activation > HB (Homeobox) superfamily > PINTOX transcription factor (1); RNA biosynthesis > transcriptional activation > HB (Homeobox) superfamily > NDX transcription factor (1); RNA biosynthesis > transcriptional activation > HB (Homeobox) superfamily > zf-HD transcription factor (16)
